Organism: Brassica rapa
Source: PlantRegMap (part 2 of 2)

Genes with the motif in their promoter, continued:
LOC103829852, LOC103843986, LOC103870296, LOC103841059, LOC103838852, LOC103841685, LOC103874794, LOC103829083, LOC103847671, LOC103869663, LOC103856754, LOC103863744, LOC103842271, LOC103833449, LOC103874490, LOC103846367, LOC103857005, LOC103874495, LOC103861740, LOC103837569, LOC103874147, LOC103836703, LOC103866422, LOC103831046, LOC103861296,
LOC103871282, LOC103859092, LOC103864786, LOC103845706, LOC103868951, LOC103842207, LOC103832079, LOC103830115, LOC103861325, LOC103849546, LOC103865953, LOC103849640, LOC103850305, LOC103852802, LOC103833163, LOC103858478, LOC103834806, LOC103831354, LOC103857714, LOC103873966, LOC103848091, LOC103849859, LOC103858307, LOC103830778, LOC103859800,
LOC103835131, LOC103874545, LOC103857314, LOC103855390, LOC103859466, LOC103836070, LOC103833190, LOC103838339, LOC103869975, LOC103831867, LOC103829903, LOC103847181, LOC103862211, LOC103834133, LOC103834981, LOC103865212, LOC103844039, LOC103864352, LOC103863006, LOC103862701, LOC103857483, LOC103830816, LOC103860969, LOC103857103, LOC103859949,
LOC103855715, LOC103872420, LOC103845980, LOC103857321, LOC103828120, LOC103868365, LOC103836465, LOC103841835, LOC103834556, LOC103844499, LOC103874721, LOC103840858, LOC103868471, LOC103874826, LOC103873002, LOC103868174, LOC103865625, LOC103858246, LOC103871228, LOC103872590, LOC103828187, LOC103842223, LOC103853973, LOC103855637, LOC103850961,
LOC103840725, LOC103838678, LOC103850165, LOC103867873, LOC103836625, LOC103838837, LOC103836565, LOC103853166, LOC103858114, LOC103853603, LOC103875414, LOC103874142, LOC103867912, TRNAK-CUU, LOC103872424, LOC103832525, LOC103868669, LOC103842285, LOC103871649, LOC103847081, LOC103830179, LOC103836906, LOC103873821, LOC103859335, LOC103828285,
LOC103854519, LOC103855395, LOC103874553, LOC103851265, LOC103869601, LOC103868789, LOC103875391, LOC103833405, LOC103850587, LOC103837405, LOC103873595, LOC103867469, LOC103847073, LOC103847627, LOC103851174, LOC103850898, LOC103853796, LOC103855661, LOC103828568, LOC103828948, LOC103834177, LOC103851482, LOC103862904, LOC103873236, LOC103867519,
LOC103848100, LOC103827879, LOC103843649, LOC103866333, LOC103844257, LOC103832549, LOC103841159, LOC103867358, LOC103870600, LOC103844411, LOC103833979, LOC103833304, LOC103841893, LOC103842302, LOC103837192, LOC103828299, LOC103835105, LOC103829758, LOC103849459, LOC103853386, LOC103838196, LOC103832487, LOC103834116, LOC103837488, LOC103851917,
LOC103841903, LOC103858675, LOC103860899, LOC103832873, LOC103832060, LOC103840056, LOC103860007, LOC103830172, LOC103832347, LOC103827626, LOC103849682, LOC103857613, LOC103870332, LOC103861320, LOC103835256, LOC103849558, LOC103829747, LOC103855566, LOC103872173, LOC103862658, LOC103831683, LOC103864688, LOC103870553, LOC103840029, LOC103864740,
LOC103830448, LOC103835177, LOC103838559, LOC103829527, LOC103838090, LOC103834035, LOC103845247, LOC103832266, LOC103846558, LOC103848370, LOC103848296, LOC103838500, LOC103871519, LOC103841739, LOC103833745, LOC103865720, LOC103858700, LOC103859394, LOC103865051, LOC103849073, LOC103850239, LOC103833420, LOC103855026, LOC103852084, LOC103867968,
LOC103847578, LOC103861350, LOC103871950, LOC103854278, LOC103854940, LOC103874884, LOC103873360, LOC103829535, LOC103856834, LOC103837277, LOC103829244, LOC103862327, LOC103847911, LOC103830840, LOC103851506, LOC103842108, LOC103868277, LOC103855381, TRNAF-GAA, LOC103833822, TRNAG-CCC, LOC103863162, LOC103851536, LOC103841399, TRNAQ-UUG,
LOC103828455, LOC103852739, LOC103855019, LOC103861755, LOC103850221, LOC103871921, LOC103845471, LOC103858735, LOC103848558, LOC103833307, LOC103828815, LOC103864799, LOC103839069, LOC103866950, LOC103845047, LOC103833834, LOC103860891, LOC103859137, LOC103831442, LOC103866244, LOC103842221, LOC103872403, LOC103867812, LOC103848265, LOC103833566,
LOC103850236, LOC103853692, LOC103873207, LOC103839286, LOC103835495, LOC103828241, LOC103831830, LOC103829899, LOC103838787, LOC103872381, LOC103851481, LOC103834475, LOC103838441, LOC103835747, LOC103874464, LOC103859830, LOC103875460, LOC103843596, LOC103861744, LOC103870520, LOC103831796, LOC103852436, TRNAD-GUC, LOC103853864, LOC103841123,
LOC103835510, LOC103834900, LOC103874687, LOC103837480, LOC103839864, LOC103851259, LOC103866879, LOC103829958, LOC103830659, LOC103846563, LOC103840570, LOC103874604, LOC103851803, LOC103842319, LOC103859247, LOC103837413, LOC103868202, LOC103844754, LOC103831408, LOC103828287, LOC103871855, LOC103859356, LOC103837635, LOC103853880, LOC103855878,
LOC103870107, LOC103874339, LOC103827986, LOC103853946, LOC103865619, LOC103828739, LOC103848195, LOC103868598, LOC103872454, LOC103874208, LOC103841177, LOC103857309, LOC103860178, LOC103871292, LOC103868988, LOC103840053, LOC103861483, LOC103846747, LOC103861743, LOC103834703, LOC103872837, LOC103831024, LOC103862248, LOC103845015, LOC103843833,
LOC103837556, LOC103854280, LOC103836856, LOC103835184, LOC103872734, LOC103856913, LOC103855217, LOC103874967, LOC103859404, LOC103855795, LOC103828911, LOC103840841, LOC103836333, LOC103843868, LOC103850847, LOC103852419, LOC103857045, LOC103863789, LOC103834156, LOC103851571, LOC103874769, LOC103861575, LOC103858353, LOC103872763, LOC103854393,
LOC103843342, LOC103867726, LOC103861093, LOC103855138, LOC103868683, LOC103835633, LOC103859039, LOC103850865, LOC103843548, LOC103867064, LOC103834528, LOC103863666, LOC103855197, LOC103867398, LOC103860025, LOC103848811, LOC103867811, LOC103860414, LOC103850346, LOC103836416, LOC103830364, LOC103843574, LOC103863446, LOC103845253, LOC103854093,
LOC103867142, LOC103865974, LOC103864952, LOC103834292, LOC103872574, LOC103845618, LOC103842759, LOC103831954, LOC103827903, LOC103863958, LOC103874672, LOC103839451, LOC103853582, LOC103838606, LOC103831544, LOC103853840, LOC103871086, LOC103869567, LOC103864411, LOC103835839, LOC103847272, LOC103833072, LOC103859085, LOC103866872, LOC103834166,
LOC103862364, LOC103847288, LOC103867521, LOC103865160, LOC103855586, LOC103853393, LOC103851814, LOC103857136, LOC103875327, LOC103850045, LOC103860734, LOC103865991, LOC103830271, LOC103842641, LOC103869631, LOC103856143, LOC103839801, LOC103843654, LOC103871529, LOC103870297, LOC103868765, LOC103858855, LOC103832470, LOC103855254, LOC103845507,
LOC103837788, LOC103856801, LOC103843165, LOC103860158, LOC103860126, LOC103854492, LOC103831928, LOC103840461, LOC103867470, LOC103873452, LOC103872275, LOC103858336, LOC103834325, LOC103843816, LOC103836688, LOC103864247, LOC103852034, LOC103829116, LOC103869113, LOC103872572, LOC103841565, LOC103849898, LOC103833543, LOC103828562, LOC103839021,
LOC103863032, LOC103857933, LOC103851798, LOC103867751, LOC103841405, LOC103846592, LOC103857484, LOC103870893, LOC103843571, LOC103833722, LOC103855042, LOC103849134, LOC103831878, LOC103839452, LOC103837571, LOC103852981, LOC103872529, LOC103870526, TRNAR-UCG, LOC103836163, LOC103832254, LOC103843462, LOC103844756, LOC103853278, LOC103869894,
LOC103862239, LOC103852111, LOC103866643, LOC103834111, LOC103846034, LOC103833407, LOC103874382, LOC103869532, LOC103861246, LOC103865678, LOC103854675, LOC103846647, LOC103835013, LOC103843265, LOC103859951, LOC103846304, LOC103832049, LOC103872264, LOC103872188, LOC103844502, LOC103857325, LOC103848969, LOC103828928, LOC103832552, LOC103832252,
LOC103874354, LOC103858128, LOC103837951, LOC103847544, LOC103868538, LOC103858791, LOC103872280, LOC103862129, TRNAT-UGU, LOC103847515, LOC103847182, LOC103837798, LOC103873335, LOC103875124, LOC103851953, LOC103854541, LOC103866052, LOC103865964, LOC103850833, LOC103850179, LOC103837682, LOC103844178, LOC103854037, LOC103861746, LOC103828782,
LOC103871886, LOC103841125, LOC103830592, LOC103846502, LOC103828121, LOC103829359, TRNAA-AGC, LOC103846232, LOC103830450, LOC103874184, LOC103864139, LOC103841323, LOC103875244, LOC103874688, LOC103860672, LOC103866362, LOC103859869, LOC103829057, LOC103846149, LOC103837627, LOC103873106, LOC103868719, LOC103853822, LOC103870211, LOC103852005,
LOC103843693, LOC103837370, LOC103871797, LOC103872788, LOC103849949, LOC103858446, LOC103832884, LOC103859106, LOC103842212, LOC103828226, LOC103872228, LOC103871434, LOC103843521, LOC103869080, LOC103841960, LOC103858946, LOC103847555, LOC103853845, LOC103873194, LOC103856262, TRNAL-UAG, LOC103836607, LOC103827977, LOC103841908, LOC103868623,
LOC103871655, LOC103833968, LOC103845477, LOC103867589, TRNAQ-CUG, LOC103844548, TRNAR-ACG, LOC103841129, LOC103853172, LOC103854694, LOC103838334, LOC103848291, LOC103842095, LOC103840832, LOC103836493, LOC103868573, LOC103859182, LOC103868021, LOC103867909, LOC103864119, LOC103870358, LOC103872606, LOC103835148, LOC103864020, LOC103848523,
LOC103874780, LOC103831793, LOC103863493, LOC103828589, LOC103859128, LOC103860157, LOC103844461, LOC103846859, LOC103871941, LOC103846280, LOC103843181, LOC103827599, LOC103843535, LOC103872779, LOC103859344, LOC103839332, LOC103836145, LOC103830671, LOC103851942, LOC103863604, LOC103859682, LOC103865241, LOC103865949, LOC103858502, LOC103867904,
LOC103860692, LOC103867861, LOC103858065, LOC103841002, LOC103835757, LOC103854213, LOC103870824, LOC103834752, LOC103828597, LOC103841959, LOC103854324, LOC103844820, LOC103871765, LOC103831874, LOC103866111, LOC103837672, LOC103869584, LOC103874331, LOC103871971, LOC103855362, LOC103873253, LOC103843343, LOC103864595, LOC103862942, LOC103837409,
LOC103831813, LOC103851297, LOC103845888, LOC103871345, LOC103859135, LOC103847264, LOC103869412, LOC103866729, LOC103861915, LOC103852227, LOC103855656, LOC103855929, LOC103861555, LOC103863472, LOC103853598, LOC103870511, LOC103862447, LOC103864810, LOC103869741, LOC103869068, LOC103853012, LOC103862240, LOC103845668, LOC103861423, LOC103872979,
LOC103861261, LOC103837345, LOC103868941, LOC103830458, LOC103835953, LOC103866541, LOC103850594, LOC103866088, LOC103869446, LOC103835418, LOC103856508, LOC103839750, LOC103828557, LOC103843496, LOC103831004, LOC103856046, LOC103871862, LOC103853284, LOC103845646, LOC103862405, LOC103829771, LOC103855542, LOC103832545, LOC103865725, LOC103871082,
LOC103839024, LOC103828761, LOC103845623, LOC103837606, LOC103858802, LOC103864721, LOC103847387, LOC103863871, LOC103841036, LOC103857084, LOC103837868, LOC103832092, LOC103853286, LOC103848279, LOC103839445, LOC103873463, LOC103847318, LOC103830358, LOC103834202, LOC103843228, LOC103861904, LOC103860646, LOC103865680, LOC103843638, LOC103871214,
LOC103829085, LOC103836979, LOC103834907, LOC103865162, LOC103841326, LOC103842689, LOC103850552, LOC103868624, LOC103837557, LOC103858106, LOC103847595, LOC103862173, LOC103844233, LOC103839676, LOC103829337, LOC103866310, LOC103862613, LOC103856045, LOC103870585, LOC103857629, LOC103831440, LOC103870927, LOC103873979, LOC103861417, LOC103829186,
LOC103829892, LOC103862892, LOC103872279, LOC103855955, LOC103844605, LOC103847173, LOC103838165, LOC103866200, LOC103854166, LOC103865666, LOC103842472, LOC103837294, LOC103831007, LOC103829640, LOC103828547, LOC103874322, LOC103862717, LOC103843819, LOC103847936, LOC103859822, LOC103847564, LOC103872591, LOC103868390, LOC103857279, LOC103862169,
LOC103862657, LOC103845737, LOC103861436, LOC103869112, LOC103860441, LOC103857317, LOC103857868, LOC103849897, LOC103843266, LOC103857957, LOC103859983, LOC103844817, LOC103851369, LOC103842253, LOC103870778, LOC103846285, LOC103828543, LOC103866878, LOC103861625, LOC103857748, LOC103867582, LOC103873122, LOC103844276, LOC103832109, LOC103869135,
LOC103865735, LOC103866082, LOC103869991, LOC103863683, LOC103859849, LOC103870604, LOC103854047, LOC103875094, LOC103866429, LOC103841426, LOC103858681, LOC103830445, LOC103830398, LOC103872473, LOC103829261, LOC103845707, LOC103864525, LOC103860313, LOC103831018, LOC103872080, LOC103842525, LOC103840424, LOC103858090, LOC103829603, LOC103858164,
LOC103842744, LOC103842166, LOC103838374, LOC103855742, LOC103841589, LOC103855068, LOC103841921, LOC103829636, LOC103859307, LOC103847759, LOC103853163, LOC103871985, LOC103856823, LOC103833712, LOC103845587, LOC103869520, LOC103865655, LOC103839383, LOC103828365, LOC103865394, LOC103865543, LOC103851594, LOC103828512, LOC103861271, LOC103870525,
LOC103845749, LOC103851651, LOC103830247, LOC103847840, LOC103832591, LOC103859126, LOC103840397, LOC103832762, LOC103857646, LOC103848447, LOC103875016, LOC103842144, LOC103835831, LOC103846484, LOC103841993, LOC103833677, LOC103830535, LOC103845304, LOC103861240, LOC103829770, LOC103844435, LOC103845185, LOC103841591, LOC103857201, LOC103864666,
LOC103849811, LOC103844863, LOC103834858, LOC103874134, LOC103834550, LOC103871998, LOC103858256, LOC103845218, LOC103835072, LOC103868301, LOC103865088, LOC103839109, LOC103872875, LOC103837122, LOC103871306, LOC103830648, LOC103835923, LOC103842355, LOC103845250, LOC103851422, LOC103843915, LOC103831242, LOC103831374, LOC103852023, LOC103853615,
LOC103861410, LOC103848830, LOC103839973, LOC103865232, LOC103847585, LOC103853510, LOC103874670, LOC103847962, LOC103865681, LOC103864258, LOC103842861, LOC103829164, LOC103854779, LOC103860861, LOC103873893, LOC103862507, LOC103868918, LOC103844232, LOC103834045, LOC103855396, LOC103868401, LOC103844353, LOC103831834, LOC103859787, LOC103850429,
LOC103861112, LOC103856020, LOC103835731, LOC103843972, LOC103845504, LOC103836104, LOC103837077, LOC103873428, LOC103837169, LOC103862026, LOC103871189, LOC103839483, LOC103847377, LOC103848475, LOC103829530, LOC103872116, MIR5723, LOC103837186, LOC103849081, LOC103851725, LOC103843752, LOC103875015, LOC103847286, LOC103857682, LOC103859765,
LOC103852551, LOC103870265, LOC103836765, LOC103836259, LOC103856490, TRNAV-GAC, LOC103853013, LOC103862831, LOC103874891, LOC103833356, LOC103835285, LOC103860746, LOC103869396, LOC103864199, LOC103831639, LOC103843594, LOC103870754, LOC103860513, LOC103866568, LOC103871792, LOC103832414, LOC103846680, LOC103835133, LOC103861801, LOC103840820,
LOC103858778, LOC103861318, LOC103835901, LOC103833047, LOC103834853, LOC103856419, LOC103850567, LOC103859401, LOC103842255, LOC103869974, LOC103853626, LOC103832767, LOC103830279, LOC103834117, LOC103866995, LOC103832947, LOC103849997, LOC103848598, LOC103831663, LOC103840487, LOC103858466, LOC103870890, LOC103861309, LOC103865012, LOC103857890,
LOC103873356, LOC103828128, LOC103871659, LOC103845589, LOC103859905, LOC103829558, LOC103835868, LOC103829106, LOC103841222, LOC103843459, LOC103835141, LOC103853607, LOC103836019, LOC103839478, LOC103837738, LOC103852954, LOC103842498, LOC103866482, LOC103836953, LOC103831546, LOC103853000, LOC103850194, LOC103827810, LOC103872578, LOC103868612,
LOC103847218, LOC103871554, LOC103869435, LOC103869692, LOC103872985, LOC103861026, LOC103839051, LOC103852298, LOC103872127, LOC103864019, LOC103870995, LOC103872266, LOC103846613, LOC103868335, LOC103866880, LOC103850335, LOC103873237, LOC103835235, LOC103839252, LOC103861607, LOC103868805, LOC103829872, LOC103870544, LOC103862427, LOC103867863,
LOC103869157, LOC103845044, LOC103827746, LOC103846109, LOC103850414, LOC103874813, LOC103832128, LOC103870135, LOC103850245, LOC103841286, LOC103870589, LOC103846624, LOC103859044, LOC103843464, LOC103869773, LOC103873843, LOC103851021, LOC103863363, LOC103855445, LOC103839106, LOC103841057, LOC103859107, LOC103871829, LOC103841668, LOC103839959,
LOC103871922, LOC103837129, LOC103851189, LOC103844705, LOC103843203, LOC103836810, LOC103834700, LOC103865156, LOC103873976, LOC103844789, LOC103867506, LOC103831868, LOC103829215, LOC103865778, LOC103838695, LOC103837434, LOC103864444, LOC103836467, LOC103842928, LOC103853464, LOC103835770, LOC103839370, LOC103859624, LOC103831089, LOC103842215,
LOC103844425, LOC103848174, LOC103836767, LOC103842899, LOC103870468, LOC103875291, LOC103840978, LOC103869780, LOC103850074, LOC103841061, LOC103871683, LOC103850471, LOC103847701, LOC103867551, LOC103849783, LOC103845285, LOC103835525, LOC103863463, LOC103835158, LOC103848826, LOC103838911, LOC103836864, LOC103835240, LOC103870891, LOC103869574,
LOC103845841, LOC103855915, LOC103866857, LOC103853411, LOC103852816, LOC103858739, LOC103873043, LOC103830649, LOC103845970, LOC103857200, LOC103845954, LOC103856965, LOC103829715, LOC103834696, LOC103848915, LOC103843854, LOC103833194, LOC103870801, LOC103841727, LOC103845316, LOC103845573, LOC103841299, LOC103870986, LOC103849849, LOC103848295,
LOC103838144, LOC103836907, LOC103837613, LOC103875142, LOC103874180, LOC103852010, LOC103843111, LOC103873038, LOC103841236, LOC103834134, LOC103843891, LOC103836385, LOC103847074, LOC103849303, LOC103849903, LOC103871152, LOC103829841, LOC103833425, LOC103871790, LOC103871093, LOC103852903, LOC103831742, LOC103831927, LOC103874665, LOC103844674,
LOC103857026, LOC103863118, LOC103861881, LOC103859212, LOC103872106, LOC103862389, LOC103841919, LOC103862481, LOC103857042, LOC103852018, LOC103830704, LOC103860932, LOC103851676, LOC103837276, LOC103854837, LOC103847453, LOC103862472, LOC103846757, LOC103844091, LOC103843692, LOC103838786, LOC103845019, LOC103841130, LOC103837269, LOC103854616,
LOC103869752, LOC103868661, LOC103855374, LOC103832233, LOC103845941, LOC103837503, LOC103851318, LOC103866930, LOC103867524, LOC103838220, LOC103865315, LOC103854579, LOC103835435, LOC103831412, LOC103846444, LOC103863972, LOC103838306, LOC103860333, LOC103827556, LOC103841257, LOC103855893, LOC103854456, LOC103829500, LOC103871585, LOC103874889,
LOC103847359, LOC103839071, LOC103868438, LOC103851736, LOC103847419, LOC103872621, LOC103843662, LOC103868303, LOC103874883, LOC103829119, LOC103847256, LOC103842473, LOC103829303, LOC103836515, LOC103853651, LOC103834753, LOC103839353, LOC103870746, LOC103846938, TRNAE-UUC, LOC103863603, LOC103838896, LOC103867473, LOC103852831, LOC103873161,
LOC103849148, LOC103866703, LOC103828506, LOC103859882, LOC103832839, LOC103847540, LOC103839763, LOC103833386, LOC103838225, LOC103857657, LOC103835673, LOC103855020, LOC103874628, LOC103854942, LOC103848051, LOC103865825, LOC103869836, LOC103838072, LOC103832901, LOC103846620, LOC103833888, LOC103833185, LOC103847299, LOC103856040, LOC103846390,
LOC103853742, LOC103828400, LOC103850711, LOC103829440, LOC103869766, LOC103874832, LOC103866935, LOC103837564, LOC103855798, LOC103828169, LOC103854814, LOC103835288, LOC103842270, LOC103839948, LOC103839886, LOC103833241, LOC103870837, LOC103852854, LOC103870666, LOC103847980, LOC103868194, LOC103859843, LOC103865403, LOC103851414, LOC103831504,
LOC103836350, LOC103835902, LOC103844193, LOC103851177, LOC103833946, LOC103840386, LOC103840525, LOC103852029, LOC103846523, LOC103852735, LOC103841701, LOC103829055, LOC103865081, LOC103857021, LOC103859125, LOC103854526, LOC103848517, LOC103868766, LOC103835189, LOC103839198, LOC103832774, LOC103851319, LOC103848701, LOC103855455, LOC103838230,
LOC103868542, LOC103864263, LOC103870457, LOC103861372, LOC103861473, LOC103850252, LOC103852281, LOC103868400, LOC103871885, LOC103840352, LOC103849071, LOC103862832, LOC103865968, LOC103855352, LOC103831849, LOC103857480, LOC103855035, LOC103844070, LOC103852882, LOC103871245, LOC103832457, LOC103845820, LOC103855911, LOC103848985, LOC103862147,
LOC103854789, LOC103867018, LOC103870210, LOC103841311, LOC103861339, LOC103829003, LOC103845296, LOC103832234, LOC103857319, LOC103865027, LOC103837548, LOC103827598, LOC103864256, LOC103873764, LOC103841801, LOC103853639, LOC103861688, LOC103864088, LOC103865718, LOC103874603, LOC103855549, LOC103866623, LOC103863033, LOC103861499, LOC103874516,
LOC103857198, LOC103845818, LOC103841861, LOC103857846, LOC103838195, LOC103848328, LOC103865654, LOC103832204, LOC103873743, LOC103833187, LOC103859701, LOC103863487, LOC103843066, LOC103830426, LOC103833298, LOC103857465, LOC103833450, LOC103831331, LOC103860110, LOC103839788, LOC103857834, LOC103836952, LOC103865221, LOC103851017, LOC103836013,
LOC103855741, LOC103832815, LOC103830370, LOC103865389, LOC103851385, LOC103845640, LOC103865530, LOC103866550, LOC103846168, LOC103872031, LOC103863112, LOC103860553, LOC103872389, LOC103850583, LOC103852837, LOC103850699, LOC103869633, LOC103859190, LOC103830395, LOC103838923, LOC103853688, LOC103863809, LOC103830130, LOC103844794, LOC103855224,
LOC103830805, LOC103832661, LOC103859143, LOC103871234, LOC103834543, LOC103835855, LOC103868355, LOC103861412, LOC103859223, LOC103836605, LOC103836981, LOC103853859, LOC103862144, LOC103835476, LOC103864657, LOC103859753, LOC103835101, LOC103827616, LOC103838383, LOC103837543, LOC103859570, LOC103830987, LOC103831702, LOC103874576, TRNAS-CGA,
LOC103846778, LOC103869002, LOC103847015, LOC103856705, LOC103834962, LOC103836658, LOC103858576, TRNAA-UGC, LOC103829803, LOC103872449, LOC103855134, LOC103828188, LOC103833547, LOC103829408, LOC103853136, LOC103851221, LOC103857361, LOC103845309, LOC103873196, LOC103861695, LOC103835788, LOC103868639, LOC103872242, LOC103844604, LOC103872342,
LOC103839958, LOC103845788, LOC103829086, LOC103836429, LOC103836395, LOC103857906, LOC103869142, LOC103845828, LOC103868843, LOC103871618, LOC103842266, LOC103852075, LOC103829768, LOC103835057, LOC103831406, LOC103862302, LOC103861439, LOC103829453, LOC103829718, LOC103864365, LOC103864830, LOC103829211, LOC103862281, LOC103838611, LOC103849824,
LOC103858704, LOC103843424, LOC103842635, LOC103834934, LOC103863298, LOC103842867, LOC103856577, LOC103831535, LOC103844537, LOC103835470, LOC103853374, LOC103843108, LOC103839605, LOC103874930, LOC103828670, LOC103828360, LOC103836028, LOC103851182, LOC103836608, LOC103841191, LOC103871030, LOC103871174, LOC103843008, LOC103853586, LOC103831435,
LOC103851081, LOC103838033, LOC103849786, LOC103857365, LOC103854472, LOC103841555, TRNAT-AGU, LOC103854545, LOC103828769, LOC103864820, LOC103834523, LOC103846389, LOC103869931, LOC103867862, LOC103832158, LOC103872900, LOC103864098, LOC103852665, LOC103874048, LOC103830465, LOC103853494, LOC103858055, LOC103856377, LOC103849567, LOC103841667,
LOC103869612, LOC103870308, LOC103872518, LOC103862719, LOC103859651, LOC103849909, LOC103843406, LOC103831979, LOC103859528, LOC103833989, LOC103838203, LOC103833389, LOC103870733, LOC103870741, LOC103835161, LOC103842745, LOC103873795, LOC103838705, LOC103853443, LOC103871763, LOC103873782, LOC103865503, LOC103873390, LOC103835828, LOC103858765,
LOC103847420, LOC103847483, LOC103846522, LOC103828148, LOC103850038, LOC103851721, LOC103860165, LOC103874631, LOC103866988, LOC103836044, LOC103834776, LOC103831346, LOC103838183, LOC103831688, LOC103841131, LOC103845506, LOC103841917, LOC103861137, LOC103855425, LOC103830470, LOC103870833, LOC103871009, LOC103847734, LOC103835190, LOC103867792,
LOC103857244, LOC103862631, LOC103835896, LOC103850572, LOC103827654, LOC103870981, LOC103852559, LOC103835242, LOC103865823, LOC103864713, LOC103860853, LOC103834454, LOC103847374, LOC103871882, LOC103847328, LOC103834954, LOC103845106, LOC103848992, LOC103860024, LOC103829956, LOC103836138, LOC103841109, LOC103842666, LOC103830684, LOC103862626,
LOC103873845, LOC103866975, LOC103839107, LOC103852947, LOC103829196, LOC103845912, LOC103850831, LOC103855836, LOC103870518, LOC103870645, LOC103864974, LOC103860929, LOC103853809, LOC103862742, LOC103847230, LOC103855280, LOC103841052, LOC103848454, LOC103845855, LOC103858270, LOC103828090, LOC103861118, LOC103855499, LOC103866948, LOC103856536,
LOC103872386, LOC103857301, LOC103841066, LOC103844079, LOC103830184, TRNAS-AGA, LOC103861912, LOC103834923, LOC103865036, LOC103837839, LOC103875164, LOC103839661, LOC103870771, LOC103836786, LOC103835796, LOC103860232, LOC103833903, LOC103852503, LOC103854078, LOC103855618, LOC103851012, LOC103841561, LOC103829314, LOC103844445, LOC103867518,
LOC103847051, LOC103835029, LOC103864141, LOC103845390, LOC103845551, LOC103845656, LOC103855334, LOC103828168, LOC103861799, TRNAL-UAA, LOC103839746, LOC103835208, LOC103847130, TRNAK-UUU, LOC103830369, LOC103867456, LOC103858889, LOC103832700, LOC103853313, LOC103859410, LOC103858108, LOC103853504, LOC103841871, LOC103844672, LOC103847393,
LOC103868090, LOC103860312, LOC103866636, LOC103828682, LOC103856033, LOC103839692, LOC103856544, LOC103870533, LOC103829492, LOC103850679, LOC103859368, LOC103832013, LOC103874885, LOC103839974, LOC103837369, LOC103869042, LOC103855153, LOC103874907, LOC103839348, LOC103847581, LOC103853121, LOC103874634, LOC103867277, LOC103829177, LOC103838674,
LOC103836147, LOC103860366, LOC103868061, LOC103829422, LOC103859287, LOC103868963, LOC103874132, LOC103871131, LOC103860764, LOC103872740, LOC103834297, LOC103859413, LOC103850953, LOC103859328, LOC103872584, LOC103844997, LOC103850466, LOC103853018, LOC103828300, LOC103865810, LOC103858120, LOC103851133, LOC103835019, LOC103834407, LOC103861435,
LOC103866700, LOC103864133, LOC103831587, LOC103857489, LOC103862903, LOC103838005, LOC103871917, LOC103867925, LOC103853457, LOC103848740, LOC103866931, LOC103863796, LOC103843591, LOC103863096, LOC103851051, LOC103871109, LOC103851724, LOC103871291, LOC103850853, LOC103872828, LOC103831694, LOC103827790, LOC103858867, LOC103848816, LOC103849131,
LOC103852156, LOC103854517, LOC103849666, LOC103832088, LOC103848400, LOC103845581, LOC103874556, LOC103841515, LOC103841469, LOC103831212, LOC103834263, LOC103867418, LOC103843811, LOC103872028, LOC103836719, LOC103841121, LOC103870751, TRNAN-GUU, LOC103847063, LOC103857920, LOC103836348, LOC103872047, LOC103850542, LOC103829895, LOC103851531,
LOC103845355, LOC103846785, LOC103865591, LOC103859560, LOC103855416, LOC103830963, LOC103858986, LOC103840033, LOC103840994, TRNAV-AAC, LOC103860174, LOC103839430, LOC103836946, LOC103851299, LOC103855458, LOC103840764, LOC103863569, LOC103851955, LOC103842981, LOC103860845, LOC103853146, LOC103871212, LOC103861214, LOC103857487, LOC103852826,
LOC103869586, LOC103856530, LOC103865253, LOC103839112, LOC103873671, LOC103842093, LOC103830437, LOC103834635, LOC103838398, LOC103872429, LOC103845712, LOC103838746, LOC103866009, LOC103871799, LOC103837578, LOC103857245, LOC103842704, LOC103857004, LOC103860511, LOC103873899, LOC103859118, LOC103844695, LOC103858597, LOC103830522, LOC103827615,
LOC103839123, LOC103839474, LOC103866559, LOC103864361, LOC103838956, LOC103844211, LOC103872752, LOC103842534, LOC103874077, LOC103873540, LOC103853254, LOC103865946, LOC103848234, LOC103838487, LOC103869330, LOC103871697, LOC103828577, LOC103846510, LOC103828319, LOC103838329, LOC103843815, LOC103844033, LOC103847099, LOC103836872, LOC103836762,
TRNAR-CCU

Regulon: LOC103860012 targets
